Protein biosynthesis > ribosome biogenesis > small ribosomal subunit (SSU) > SSU processome > pre-40S ribosomal subunit nuclear assembly > assembly factor (UTP11)
Marchantia polymorpha, MapMan bin assignment (MapMan store resource 538)

Identifier: 17.1.3.2.1.12
Parent bin: Protein biosynthesis > ribosome biogenesis > small ribosomal subunit (SSU) > SSU processome > pre-40S ribosomal subunit nuclear assembly

Genes assigned to this bin (1):
- mapoly0074s0052
